Propanoyl-CoA degradation in Methylorubrum salsuginis

Class: Metabolic intermediate metabolism. Proteins placed by automatic annotation (unreviewed entries).

Sub-pathway: succinyl-CoA from propanoyl-CoA
Step 1 of 3: propionyl-CoA carboxylase (EC 6.4.1.3). Genes: SAMN04488125_11121 (A0A1I4G0F5)
  propanoyl-CoA + hydrogencarbonate + ATP = (S)-methylmalonyl-CoA + ADP + phosphate + H(+) [RHEA:23720]
